L-valine biosynthesis in Legionella fallonii LLAP-10

Class: Amino-acid biosynthesis. Proteins placed by automatic annotation (unreviewed entries).

Sub-pathway: L-valine from pyruvate
Step 4 of 4: branched-chain-amino-acid transaminase (EC 2.6.1.42). Genes: ilvE (LFA_1569, A0A098G4Q8), ilvE (LFA_1754, A0A098G599)
  L-isoleucine + 2-oxoglutarate = (S)-3-methyl-2-oxopentanoate + L-glutamate [RHEA:24801]
  L-valine + 2-oxoglutarate = 3-methyl-2-oxobutanoate + L-glutamate [RHEA:24813]
  L-leucine + 2-oxoglutarate = 4-methyl-2-oxopentanoate + L-glutamate [RHEA:18321]
